# Chromatin organisation > post-translational histone modification > histone lysine methylation > class-I histone methyltransferase activities > PRC2 histone methylation complex > associated protein factors

Organism: Utricularia gibba
Source: MapMan bin assignment (PLAZA 5.0)

Chromatin organisation > post-translational histone modification > histone lysine methylation > class-I histone methyltransferase activities > PRC2 histone methylation complex > associated protein factors > PRC2-recruiting factor (TRB) (3):
- unitig_32.g11756
- unitig_37.g12798
- unitig_46.g18838

Chromatin organisation > post-translational histone modification > histone lysine methylation > class-I histone methyltransferase activities > PRC2 histone methylation complex > associated protein factors > PRC2-VRN-interacting factor (VIN3/VEL) (4):
- unitig_60.g25496
- unitig_22.g6706
- unitig_8.g3328
- unitig_0.g576

Chromatin organisation > post-translational histone modification > histone lysine methylation > class-I histone methyltransferase activities > PRC2 histone methylation complex > associated protein factors > chromatin-silencing modulator (BLI) (1):
- unitig_748.g7341

Chromatin organisation > post-translational histone modification > histone lysine methylation > class-I histone methyltransferase activities > PRC2 histone methylation complex > associated protein factors > chromatin-silencing modulator (ALP2) (1):
unitig_90.g27506

Chromatin organisation > post-translational histone modification > histone lysine methylation > class-I histone methyltransferase activities > PRC2 histone methylation complex > associated protein factors > histone H3 methylation reader (PWO) (4):
unitig_0.g2431, unitig_52.g17694, unitig_85.g27208, unitig_92.g28231

Chromatin organisation > post-translational histone modification > histone lysine methylation > class-I histone methyltransferase activities > PRC2 histone methylation complex > associated protein factors > histone H3 demethylase (ICU11/CP) (2):
- unitig_0.g2338
- unitig_746.g26866

Identifier: 12.3.3.2.1.2
Parent bin: Chromatin organisation > post-translational histone modification > histone lysine methylation > class-I histone methyltransferase activities > PRC2 histone methylation complex
Child terms with annotated genes: Chromatin organisation > post-translational histone modification > histone lysine methylation > class-I histone methyltransferase activities > PRC2 histone methylation complex > associated protein factors > PRC2-recruiting factor (TRB) (3); Chromatin organisation > post-translational histone modification > histone lysine methylation > class-I histone methyltransferase activities > PRC2 histone methylation complex > associated protein factors > PRC2-VRN-interacting factor (VIN3/VEL) (4); Chromatin organisation > post-translational histone modification > histone lysine methylation > class-I histone methyltransferase activities > PRC2 histone methylation complex > associated protein factors > chromatin-silencing modulator (BLI) (1); Chromatin organisation > post-translational histone modification > histone lysine methylation > class-I histone methyltransferase activities > PRC2 histone methylation complex > associated protein factors > chromatin-silencing modulator (ALP2) (1); Chromatin organisation > post-translational histone modification > histone lysine methylation > class-I histone methyltransferase activities > PRC2 histone methylation complex > associated protein factors > histone H3 methylation reader (PWO) (4); Chromatin organisation > post-translational histone modification > histone lysine methylation > class-I histone methyltransferase activities > PRC2 histone methylation complex > associated protein factors > histone H3 demethylase (ICU11/CP) (2)
